Organism: Chenopodium quinoa
Source: MapMan bin assignment (MapMan store resource 546)

Genes assigned to this bin (9):
aur62004667-ra, aur62035757-ra, aur62004666-ra, aur62023585-ra, aur62033824-ra, aur62028811-ra, aur62004665-ra, aur62005747-ra, aur62023582-ra

MapMan bin: Solute transport > carrier-mediated transport > MFS superfamily > sugar transporter (SUT/SUC)
Identifier: 24.2.2.4
Parent bin: Solute transport > carrier-mediated transport > MFS superfamily
